Organism: Legionella drancourtii LLAP12. Proteins placed by automatic annotation (unreviewed entries).

Sub-pathway: L-proline from L-glutamate 5-semialdehyde
Step 1 of 1: pyrroline-5-carboxylate reductase (EC 1.5.1.2). Genes: proC (LDG_6445, G9EMH8)
  L-proline + NADP(+) = (S)-1-pyrroline-5-carboxylate + NADPH + 2 H(+) [RHEA:14109]
  L-proline + NAD(+) = (S)-1-pyrroline-5-carboxylate + NADH + 2 H(+) [RHEA:14105]

Pathway: L-proline biosynthesis (amino-acid biosynthesis) in Legionella drancourtii LLAP12.
